Protein biosynthesis > translation initiation > Pre-Initiation Complex (PIC) module > eIF3 mRNA-to-PIC binding complex > component eIF3j
Magnolia biondii, MapMan bin assignment (PLAZA 5.0)

Identifier: 17.4.1.3.10
Parent bin: Protein biosynthesis > translation initiation > Pre-Initiation Complex (PIC) module > eIF3 mRNA-to-PIC binding complex

Genes assigned to this bin (1):
- MBI03_g35442_MAGBIO
